Organism: Musa acuminata
Source: MapMan bin assignment (PLAZA 5.0)

DNA wrapping (64):
Ma07_g15270, Ma11_g07090, Ma04_g30430, Ma01_g19910, Ma01_g14840, Ma01_g18070, Ma08_g07180, Ma09_g14350, Ma07_g15160, Ma10_g23540, Ma10_g22780, Ma10_g10510, Ma11_g13240, Ma08_g04380, Ma07_g20490, Ma03_g24240, Ma10_g08320, Ma04_g24500, Ma07_g10230, Ma02_g03480, Ma00_g00340, Ma04_g40090, Ma03_g04910, Ma05_g00960, Ma09_g21340,
Ma08_g21780, Ma08_g06650, Ma03_g06520, Ma06_g20860, Ma02_g03200, Ma01_g02480, Ma02_g20900, Ma06_g25830, Ma03_g29250, Ma11_g02910, Ma10_g02120, Ma08_g21710, Ma03_g18800, Ma08_g07730, Ma01_g08470, Ma02_g05160, Ma09_g04090, Ma02_g19400, Ma03_g15180, Ma11_g13230, Ma08_g27600, Ma02_g04420, Ma10_g02140, Ma11_g22900, Ma08_g33150,
Ma02_g22380, Ma08_g22520, Ma01_g02550, Ma03_g25070, Ma09_g04050, Ma10_g20830, Ma01_g21330, Ma03_g23640, Ma02_g03490, Ma06_g34990, Ma05_g06960, Ma10_g01210, Ma06_g19480, Ma06_g35040

DNA bridging (7):
Ma01_g12150, Ma03_g11990, Ma04_g18310, Ma04_g29040, Ma05_g03060, Ma07_g11910, Ma07_g17480

DNA bending (18):
Ma00_g00360, Ma00_g00580, Ma01_g08420, Ma02_g05590, Ma02_g12950, Ma03_g00490, Ma04_g08000, Ma04_g15020, Ma04_g32400, Ma05_g11400, Ma06_g15730, Ma06_g22410, Ma08_g29020, Ma08_g34510, Ma09_g21000, Ma10_g08370, Ma10_g14620, Ma11_g07020

Modulation (5):
Ma04_g30040 Ma11_g08100 Ma06_g36920 Ma09_g08890 Ma10_g07080

MapMan bin: Chromatin organisation > chromatin structure
Identifier: 12.1
Parent bin: Chromatin organisation
Child terms with annotated genes: Chromatin organisation > chromatin structure > DNA wrapping (64); Chromatin organisation > chromatin structure > DNA bridging (7); Chromatin organisation > chromatin structure > DNA bending (18); Chromatin organisation > chromatin structure > structure modulation (5)
